A KEGG organism pathway
Organism: Embiotoca jacksoni (black perch) (Eukaryotes > Animals > Fishes > other Teleostei)
Derived from the reference map by orthology, which does not show that the pathway is active here.

[Interactions and regulation (reference wiring, genes placed by orthology)]
* Key: -> activation, -| inhibition, => induced expression, =| repressed expression, --- binding, -+- dissociation, ..> indirect effect, -/- lost interaction, ... state change.
* rspo1 group (rspo1, rspo2, rspo4, rspo3, 138203708 [RSPO3]) is linked to lgr4/lgr6/138192190 [LGR5] (relation type not given)
* rspo1 group -| 138196702 [RNF43]; znrf3
* znrf3 -| fzd2 group (fzd2, fzd3a, fzd4, fzd8a, fzd5, fzd6, fzd1, fzd7a, fzd10, fzd9b, 138212793 [FZD3], 138214061 [FZD5_8], 138206904 [FZD1_7])
* fzd2 group ..> dvl2
* dvl2 -| gsk3ba
* dvl2 --- csnk2a2a group (csnk2a2a, csnk2a2b, csnk2b, 138194349 [CSNK2A], 138212200 [CSNK2A], 138194345 [CSNK2B])
* gsk3ba --- gbp
* gsk3ba -| ctnnb1/138214400 [CTNNB1] (phosphorylation)
* gbp --- dvl2
* ctnnb1/138214400 [CTNNB1] -> tcf7 group (tcf7, tcf7l1b, tcf7l2, lef1, 138208845 [TCF7L1])
* tcf7 group => myca/138210861 [MYC]; jun/june/138207467 [JUN]; ccnd1 group (ccnd1, ccnd2a, ccndx, ccnd3, 138206068 [CCND1], 138207597 [CCND2]); ppardb
* 138196702 [RNF43] -| fzd2 group
* 138192101 [PORCN]/138193220 [PORCN] -> wnt3a group (wnt3a, wnt4b, wnt4, wnt5a, wnt5b, wnt6b, wnt7ab, wnt7ba, wnt7bb, wnt7aa, wnt9b, wnt9a, wnt10b, wnt10a, wnt11, wnt16, wnt1, 138197075 [WNT2])
* wnt3a group -> fzd2 group; lrp6/lrp5
* lrp6/lrp5 --- fzd2 group
* dand5 -| wnt3a group
* notum1b/notum1a/notum2 -| wnt3a group
* sfrp1a group (sfrp1a, sfrp2l, sfrp2, frzb) -| wnt3a group; fzd2 group
* prkacaa group (prkacaa, prkacba, prkacbb, 138209658 [PKA]) --- psen1
* prkacaa group -| gsk3ba
* prkacaa group phosphorylates ctnnb1/138214400 [CTNNB1]
* psen1 -> ctnnb1/138214400 [CTNNB1]
* csnk1a1 --- axin1/138208770 [AXIN1]/138209659 [AXIN2]; ctnnb1/138214400 [CTNNB1]
* axin1/138208770 [AXIN1]/138209659 [AXIN2] --- csnk1e/138198229 [CSNK1E]; dvl2; gsk3ba; apc2/apc; ctnnb1/138214400 [CTNNB1]
* apc2/apc --- ctnnb1/138214400 [CTNNB1]; dvl2
* lzts2a/138204725 [LZTS2] -| ctnnb1/138214400 [CTNNB1]
* map3k7/138194643 [MAP3K7] phosphorylates nlk1/nlk2
* nlk1/nlk2 -| tcf7 group (phosphorylation)
* sirt1 -| ctnnb1/138214400 [CTNNB1]
* chd8 -| ctnnb1/138214400 [CTNNB1]
* ruvbl1 --- tcf7 group; ctnnb1/138214400 [CTNNB1]
* smad4a group (smad4a, smad10a, 138191784 [SMAD4], 138214877 [SMAD4]) -> tcf7 group
* crebbpb group (crebbpb, ep300b, ep300a, crebbpa) --- tcf7 group
* 138192501 [DKK1_2_4] -| lrp6/lrp5
* sost -| lrp6/lrp5
* bambia -> lrp6/lrp5; fzd2 group (binding/association)
* bambia -> dvl2
* apcdd1l/138203189 [APCDD1] -| wnt3a group; lrp6/lrp5
* nkd2b/nkd1/138214365 [NKD] -> dvl2
* nkd2b/nkd1/138214365 [NKD] -| dvl2
* dvl2 ..> rac1a/rac2/138198043 [RAC1]
* dvl2 --- vangl1/vangl2; prickle3 group (prickle3, prickle2b, prickle1b, prickle1a, 138193247 [PRICKLE])
* prickle3 group --- vangl1/vangl2
* rac1a/rac2/138198043 [RAC1] -> mapk8a group (mapk8a, mapk8b, mapk10, mapk9)
* senp2 -| dvl2
* tp53 ..> siah1
* siah1 --- cacybp; ctnnb1/138214400 [CTNNB1]
* cacybp --- skp1
* skp1 --- tbl1xr1b/tbl1x/138199078 [TBL1]
* tbl1xr1b/tbl1x/138199078 [TBL1] --- apc2/apc
* tbl1xr1b/tbl1x/138199078 [TBL1] ubiquitinates ctnnb1/138214400 [CTNNB1]
* apc2/apc --- skp1
* fbxw11a ubiquitinates ctnnb1/138214400 [CTNNB1]
* fbxw11a --- skp1
* skp1 --- 138193885 [CUL1]
* 138193885 [CUL1] --- rbx1
* ctnnbip1 -| ctnnb1/138214400 [CTNNB1]
* sox17 -| tcf7 group
* ctbp2l group (ctbp2l, ctbp1, 138195268 [CTBP], 138196836 [CTBP]) -| tcf7 group
* tle2a group (tle2a, tle2b, tle3a, tle3b, 138191532 [GRO], 138191595 [GRO]) -| tcf7 group
* ctnnd2a/ctnnd2b -| tcf7 group
* rhoab group (rhoab, rhoca, 138192629 [RHOA], 138192827 [RHOA], 138194126 [RHOA]) ..> mapk8a group
* rhoab group -+- daam1a/daam2/138203437 [DAAM]
* rhoab group -> rock2a/138203334 [ROCK2]
* daam1a/daam2/138203437 [DAAM] --- dvl2
* wnt11 -> fzd2 group
* fzd2 group --- gpc4; ror1/ror2; ryk
* invs --- dvl2
* wnt5a/wnt5b -> fzd2 group
* fzd2 group ..> plcb2 group (plcb2, plcb1l, plcb3, 138195106 [PLCB], 138203578 [PLCB])
* plcb2 group is linked to camk2g2 group (camk2g2, camk2d1, camk2b2, camk2d2, camk2b1, 138204793 [CAMK2], 138213657 [CAMK2]), ppp3ca group (ppp3ca, ppp3cca, ppp3ccb, ppp3cb, ppp3r1a, ppp3r1b, 138210913 [PPP3C]) and prkcab group (prkcab, prkcaa, prkcg, 138198344 [PRKCB], 138208596 [PRKCB]) via Calcium cation
* ppp3ca group dephosphorylates nfatc1 group (nfatc1, nfatc2a, nfatc3a, nfatc4, 138194540 [NFATC1], 138197344 [NFATC2], 138205860 [NFATC3])

[Genes]
* 138192101: uncharacterized protein isoform X1 [K00181; EC 2.3.1.250]
* 138193220: protein-serine O-palmitoleoyltransferase porcupine-like isoform X1 [K00181; EC 2.3.1.250]
* 138197075: protein Wnt-2b-A-like [K00182]
* wnt3a (138203051): protein Wnt-3a [K00312]
* wnt4b (138191994): wingless-type MMTV integration site family, member 4 [K00408]
* wnt4 (138210795): wingless-type MMTV integration site family, member 4 [K00408]
* wnt5a (138193290): wingless-type MMTV integration site family, member 5 [K00444]
* wnt5b (138202573): wingless-type MMTV integration site family, member 5 [K00444]
* wnt6b (138201338): wingless-type MMTV integration site family, member 6 [K00445]
* wnt7ab (138193358): wingless-type MMTV integration site family, member 7 [K00572]
* wnt7ba (138202665): wingless-type MMTV integration site family, member 7 [K00572]
* wnt7bb (138206245): wingless-type MMTV integration site family, member 7 [K00572]
* wnt7aa (138215324): wingless-type MMTV integration site family, member 7 [K00572]
* wnt9b (138197638): wingless-type MMTV integration site family, member 9 [K01064]
* wnt9a (138203052): wingless-type MMTV integration site family, member 9 [K01064]
* wnt10b (138192978): wingless-type MMTV integration site family, member 10 [K01357]
* wnt10a (138201339): wingless-type MMTV integration site family, member 10 [K01357]
* wnt11 (138196727): wingless-type MMTV integration site family, member 11 [K01384]
* wnt16 (138195770): wingless-type MMTV integration site family, member 16 [K01558]
* dand5 (138208693): cerberus 1 [K01645]
* apc2 (138193764): adenomatosis polyposis coli protein [K02085]
* apc (138209103): adenomatosis polyposis coli protein [K02085]
* ctnnb1 (138194500): catenin beta 1 [K02105]
* 138214400: catenin beta 1 [K02105]
* axin1 (138197811): axin 1 [K02157]
* 138208770: axin 1 [K02157]
* 138192501: dickkopf-related protein 1-like [K02165]
* sfrp1a (138208405): secreted frizzled-related protein 1 [K02166]
* sfrp2l (138196908): secreted frizzled-related protein 2 [K02176]
* sfrp2 (138209054): secreted frizzled-related protein 2 [K02176]
* fzd2 (138197777): frizzled 2 [K02235]
* fzd3a (138203650): frizzled 3 [K02329]
* 138212793: frizzled 3 [K02329]
* dvl2 (138210617): segment polarity protein dishevelled homolog DVL-2 isoform X1 [K02353]
* fzd4 (138197232): frizzled 4 [K02354]
* fzd8a (138199323): frizzled 5/8 [K02375]
* fzd5 (138201143): frizzled 5/8 [K02375]
* 138214061: frizzled 5/8 [K02375]
* fzd6 (138194572): frizzled 6 [K02376]
* fzd1 (138194584): frizzled 1/7 [K02432]
* fzd7a (138201308): frizzled 1/7 [K02432]
* 138206904: frizzled 1/7 [K02432]
* tcf7 (138213651): transcription factor 7 [K02620]
* prkcab (138198046): (RefSeq) protein kinase C alpha type isoform X1 [K02677; EC 2.7.11.13]
* prkcaa (138209502): (RefSeq) protein kinase C, alpha, a isoform X1 [K02677; EC 2.7.11.13]
* fzd10 (138191570): frizzled 9/10 [K02842]
* fzd9b (138197191): frizzled 9/10 [K02842]
* lrp6 (138192185): low density lipoprotein receptor-related protein 5/6 [K03068]
* lrp5 (138206003): low density lipoprotein receptor-related protein 5/6 [K03068]
* gsk3ba (138200971): (RefSeq) glycogen synthase kinase-3 beta isoform X1 [K03083; EC 2.7.11.26]
* skp1 (138213649): S-phase kinase-associated protein 1 [K03094]
* gbp (138214868): frequently rearranged in advanced T-cell lymphomas 2 [K03096]
* csnk2a2a (138192308): (RefSeq) casein kinase 2, alpha prime polypeptide a isoform X1 [K03097; EC 2.7.11.1]
* 138194349: casein kinase II subunit alpha-like [K03097; EC 2.7.11.1]
* 138212200: casein kinase II subunit alpha [K03097; EC 2.7.11.1]
* csnk2a2b (138212418): (RefSeq) casein kinase II subunit alpha' [K03097; EC 2.7.11.1]
* 138194345: casein kinase II subunit beta [K03115]
* csnk2b (138214439): casein kinase II subunit beta [K03115]
* wnt1 (138193376): wingless-type MMTV integration site family, member 1 [K03209]
* nkd2b (138194305): naked cuticle [K03213]
* nkd1 (138213217): naked cuticle [K03213]
* 138214365: naked cuticle [K03213]
* senp2 (138200107): (RefSeq) sentrin-specific protease 2 isoform X1 [K03345; EC 3.4.22.68]
* 138193885: cullin 1 [K03347]
* fbxw11a (138211084): F-box and WD-40 domain protein 1/11 [K03362]
* rbx1 (138198259): (RefSeq) E3 ubiquitin-protein ligase RBX1 [K03868; EC 2.3.2.32]
* 138192190: leucine-rich repeat-containing G protein-coupled receptor 5 [K04308]
* lgr4 (138213012): leucine-rich repeat-containing G protein-coupled receptor 4 [K04309]
* prkacaa (138197916): (RefSeq) protein kinase, cAMP-dependent, catalytic, alpha, genome duplicate a isoform X1 [K04345; EC 2.7.11.11]
* prkacba (138198539): (RefSeq) protein kinase, cAMP-dependent, catalytic, beta a isoform X1 [K04345; EC 2.7.11.11]
* prkacbb (138203011): (RefSeq) protein kinase, cAMP-dependent, catalytic, beta b isoform X1 [K04345; EC 2.7.11.11]
* 138209658: cAMP-dependent protein kinase catalytic subunit alpha [K04345; EC 2.7.11.11]
* ppp3ca (138196429): (RefSeq) serine\/threonine-protein phosphatase 2B catalytic subunit alpha isoform [K04348; EC 3.1.3.16]
* ppp3cca (138208420): (RefSeq) LOW QUALITY PROTEIN: protein phosphatase 3, catalytic subunit, gamma isozyme, a [K04348; EC 3.1.3.16]
* ppp3ccb (138208900): (RefSeq) protein phosphatase 3, catalytic subunit, gamma isozyme, b isoform X1 [K04348; EC 3.1.3.16]
* 138210913: protein phosphatase 3 catalytic subunit alpha isoform X1 [K04348; EC 3.1.3.16]
* ppp3cb (138211082): (RefSeq) serine\/threonine-protein phosphatase 2B catalytic subunit beta isoform isoform X1 [K04348; EC 3.1.3.16]
* myca (138204389): Myc proto-oncogene protein [K04377]
* 138210861: Myc proto-oncogene protein [K04377]
* 138209659: axin 2 [K04385]
* 138198043: Ras-related C3 botulinum toxin substrate 1 [K04392]
* rac1a (138202161): Ras-related C3 botulinum toxin substrate 1 [K04392]
* 138194643: mitogen-activated protein kinase kinase kinase 7-like [K04427; EC 2.7.11.25]
* map3k7 (138205583): mitogen-activated protein kinase kinase kinase 7 isoform X1 [K04427; EC 2.7.11.25]
* mapk8a (138195395): mitogen-activated protein kinase 8 isoform X1 [K04440; EC 2.7.11.24]
* mapk8b (138202248): mitogen-activated protein kinase 8 isoform X1 [K04440; EC 2.7.11.24]
* mapk10 (138210882): mitogen-activated protein kinase 10 isoform X1 [K04440; EC 2.7.11.24]
* mapk9 (138211006): mitogen-activated protein kinase 9 isoform X1 [K04440; EC 2.7.11.24]
* 138194540: nuclear factor of activated T-cells, cytoplasmic 1 [K04446]
* nfatc1 (138214929): nuclear factor of activated T-cells, cytoplasmic 1 [K04446]
* jun (138198584): transcription factor Jun isoform X1 [K04448]
* 138207467: transcription factor AP-1 [K04448]
* june (138210089): junE proto-oncogene, AP-1 transcription factor subunit [K04448]
* tp53 (138210562): tumor protein p53 [K04451]
* nlk1 (138207837): (RefSeq) nemo-like kinase, type 1 [K04468; EC 2.7.11.24]
* nlk2 (138208588): (RefSeq) serine\/threonine-protein kinase NLK isoform X1 [K04468; EC 2.7.11.24]
* 138208845: transcription factor 7-like 1 [K04490]
* tcf7l1b (138215825): transcription factor 7-like 1 [K04490]
* tcf7l2 (138201905): transcription factor 7-like 2 [K04491]
* lef1 (138208821): lymphoid enhancer-binding factor 1 [K04492]
* ctnnbip1 (138193132): beta-catenin-interacting protein 1 (inhibitor of beta-catenin and Tcf-4) [K04493]
* chd8 (138207250): chromodomain helicase DNA binding protein 8 [K04494; EC 5.6.2.-]
* sox17 (138204382): transcription factor SOX17 (SOX group F) [K04495]
* 138195268: uncharacterized protein isoform X1 [K04496; EC 1.1.1.428]
* 138196836: C-terminal-binding protein 1 isoform X1 [K04496; EC 1.1.1.428]
* ctbp2l (138204839): (RefSeq) C-terminal binding protein 2, like isoform X1 [K04496; EC 1.1.1.428]
* ctbp1 (138211250): (RefSeq) C-terminal-binding protein 1 isoform X1 [K04496; EC 1.1.1.428]
* 138191532: groucho [K04497]
* 138191595: groucho [K04497]
* tle2a (138198763): groucho [K04497]
* tle2b (138198765): groucho [K04497]
* tle3a (138206023): groucho [K04497]
* tle3b (138212926): groucho [K04497]
* crebbpb (138198014): (RefSeq) CREB binding protein b isoform X1 [K04498; EC 2.3.1.48]
* ep300b (138198260): (RefSeq) histone acetyltransferase p300 isoform X1 [K04498; EC 2.3.1.48]
* ep300a (138202230): (RefSeq) histone acetyltransferase p300 isoform X1 [K04498; EC 2.3.1.48]
* crebbpa (138208601): (RefSeq) CREB-binding protein isoform X1 [K04498; EC 2.3.1.48]
* ruvbl1 (138201197): (RefSeq) ruvB-like 1 [K04499; EC 5.6.2.4]
* 138191784: mothers against decapentaplegic homolog 4 [K04501]
* smad4a (138212194): mothers against decapentaplegic homolog 4 [K04501]
* smad10a (138214408): mothers against decapentaplegic homolog 4 [K04501]
* 138214877: mothers against decapentaplegic homolog 4 [K04501]
* 138206068: G1/S-specific cyclin-D1 [K04503]
* ccnd1 (138215665): G1/S-specific cyclin-D1 [K04503]
* ppardb (138192991): peroxisome proliferator-activated receptor delta [K04504]
* psen1 (138205060): presenilin 1 [K04505; EC 3.4.23.-]
* siah1 (138212414): (RefSeq) E3 ubiquitin-protein ligase Siah1 isoform X1 [K04506; EC 2.3.2.27]
* cacybp (138202934): calcyclin binding protein [K04507]
* tbl1xr1b (138192205): transducin (beta)-like 1 [K04508]
* 138199078: transducin (beta)-like 1 [K04508]
* tbl1x (138200940): transducin (beta)-like 1 [K04508]
* vangl1 (138200949): vang-like [K04510]
* vangl2 (138203844): vang-like [K04510]
* prickle3 (138192808): prickle [K04511]
* 138193247: prickle [K04511]
* prickle2b (138196309): prickle [K04511]
* prickle1b (138202619): prickle [K04511]
* prickle1a (138205839): prickle [K04511]
* daam1a (138194640): dishevelled associated activator of morphogenesis [K04512]
* 138203437: dishevelled associated activator of morphogenesis [K04512]
* daam2 (138205164): dishevelled associated activator of morphogenesis [K04512]
* 138192629: Ras homolog gene family, member A [K04513]
* 138192827: Ras homolog gene family, member A [K04513]
* rhoab (138193538): rho-related GTP-binding protein RhoA-B [K04513]
* 138194126: Ras homolog gene family, member A [K04513]
* rhoca (138197458): ras homolog family member Ca [K04513]
* camk2g2 (138195176): (RefSeq) calcium\/calmodulin-dependent protein kinase type II subunit gamma isoform X1 [K04515; EC 2.7.11.17]
* camk2d1 (138203998): (RefSeq) calcium\/calmodulin-dependent protein kinase type II delta 1 chain isoform X1 [K04515; EC 2.7.11.17]
* 138204793: calcium\/calmodulin-dependent protein kinase type II subunit gamma-like isoform X1 [K04515; EC 2.7.11.17]
* camk2b2 (138208392): calcium\/calmodulin-dependent protein kinase type II subunit beta isoform X1 [K04515; EC 2.7.11.17]
* camk2d2 (138209528): (RefSeq) calcium\/calmodulin-dependent protein kinase type II delta 2 chain isoform X1 [K04515; EC 2.7.11.17]
* 138213657: calcium\/calmodulin-dependent protein kinase type II subunit alpha isoform X1 [K04515; EC 2.7.11.17]
* camk2b1 (138215900): (RefSeq) calcium\/calmodulin-dependent protein kinase (CaM kinase) II beta 1 isoform X1 [K04515; EC 2.7.11.17]
* celsr1a (138207570): cadherin EGF LAG seven-pass G-type receptor 1 [K04600]
* celsr2 (138200584): cadherin EGF LAG seven-pass G-type receptor 2 [K04601]
* celsr3 (138193485): cadherin EGF LAG seven-pass G-type receptor 3 [K04602]
* ror1 (138200461): (RefSeq) inactive tyrosine-protein kinase transmembrane receptor ROR1 [K05122; EC 2.7.10.1]
* ror2 (138210111): (RefSeq) tyrosine-protein kinase transmembrane receptor ROR2 isoform X1 [K05123; EC 2.7.10.1]
* ryk (138199013): (RefSeq) tyrosine-protein kinase RYK isoform X1 [K05128; EC 2.7.10.1]
* 138195106: 1-phosphatidylinositol 4,5-bisphosphate phosphodiesterase beta-1-like [K05858; EC 3.1.4.11]
* plcb2 (138199782): 1-phosphatidylinositol 4,5-bisphosphate phosphodiesterase beta-2 [K05858; EC 3.1.4.11]
* 138203578: 1-phosphatidylinositol 4,5-bisphosphate phosphodiesterase beta-4-like isoform X1 [K05858; EC 3.1.4.11]
* plcb1l (138203580): 1-phosphatidylinositol 4,5-bisphosphate phosphodiesterase beta-1 isoform X1 [K05858; EC 3.1.4.11]
* plcb3 (138204130): LOW QUALITY PROTEIN: 1-phosphatidylinositol 4,5-bisphosphate phosphodiesterase beta-3 [K05858; EC 3.1.4.11]
* ppp3r1a (138195148): serine/threonine-protein phosphatase 2B regulatory subunit [K06268]
* ppp3r1b (138208818): serine/threonine-protein phosphatase 2B regulatory subunit [K06268]
* rac2 (138209223): Ras-related C3 botulinum toxin substrate 2 [K07860]
* gpc4 (138211272): glypican 4 [K08110]
* lgr6 (138193492): leucine-rich repeat-containing G protein-coupled receptor 6 [K08399]
* csnk1a1 (138215517): (RefSeq) casein kinase I isoform X1 [K08957; EC 2.7.11.1]
* 138198229: casein kinase I [K08960; EC 2.7.11.1]
* csnk1e (138202214): (RefSeq) casein kinase I [K08960; EC 2.7.11.1]
* ccnd2a (138205870): G1/S-specific cyclin-D2 [K10151]
* 138207597: G1/S-specific cyclin-D2 [K10151]
* ccndx (138207746): G1/S-specific cyclin-D2 [K10151]
* ccnd3 (138200601): G1/S-specific cyclin-D3 [K10152]
* bambia (138199312): BMP and activin membrane-bound inhibitor [K10162]
* sirt1 (138195581): (RefSeq) NAD-dependent protein deacetylase sirtuin-1 [K11411; EC 2.3.1.286]
* 138196702: E3 ubiquitin-protein ligase RNF43 [K15694; EC 2.3.2.27]
* znrf3 (138215925): (RefSeq) E3 ubiquitin-protein ligase znrf3 isoform X1 [K16273; EC 2.3.2.27]
* sost (138204703): sclerostin [K16834]
* nfatc2a (138193673): nuclear factor of activated T-cells, cytoplasmic 2 [K17332]
* 138197344: nuclear factor of activated T-cells, cytoplasmic 2 [K17332]
* 138205860: nuclear factor of activated T-cells, cytoplasmic 3 [K17333]
* nfatc3a (138212886): nuclear factor of activated T-cells, cytoplasmic 3 [K17333]
* nfatc4 (138215890): nuclear factor of activated T-cells, cytoplasmic 4 [K17334]
* 138203334: rho-associated protein kinase 2-like isoform X1 [K17388; EC 2.7.11.39]
* rock2a (138212534): (RefSeq) rho-associated protein kinase 2 [K17388; EC 2.7.11.39]
* rspo1 (138193728): R-spondin 1 [K19471]
* invs (138194268): inversin [K19626]
* 138198344: protein kinase C beta type-like isoform X1 [K19662; EC 2.7.11.13]
* 138208596: protein kinase C beta type isoform X1 [K19662; EC 2.7.11.13]
* prkcg (138194125): (RefSeq) protein kinase C gamma type isoform X1 [K19663; EC 2.7.11.13]
* notum1b (138192358): (RefSeq) inactive palmitoleoyl-protein carboxylesterase notum1b [K19882; EC 3.1.1.98]
* notum1a (138197977): (RefSeq) palmitoleoyl-protein carboxylesterase notum1a [K19882; EC 3.1.1.98]
* notum2 (138208159): (RefSeq) carboxylesterase notum2 [K19882; EC 3.1.1.98]
* ankrd6a (138194624): ankyrin repeat domain-containing protein 6 [K21435]
* ankrd6b (138205579): ankyrin repeat domain-containing protein 6 [K21435]
* ccn4a (138214431): CCN family member 4 [K22471]
* rspo2 (138194544): R-spondin 2 [K23097]
* rspo4 (138200064): R-spondin 2 [K23097]
* rspo3 (138194495): R-spondin 3 [K23098]
* 138203708: R-spondin 3 [K23098]
* cby1 (138202219): protein chibby 1 [K23402]
* ctnnd2a (138199441): catenin delta-2 [K23491]
* ctnnd2b (138207295): catenin delta-2 [K23491]
* smad3b (138205842): mothers against decapentaplegic homolog 3 [K23605]
* 138212916: mothers against decapentaplegic homolog 3 [K23605]
* frzb (138201544): secreted frizzled-related protein 3 [K25481]
* ccdc88c (138205137): protein Daple [K25811]
* apcdd1l (138197305): protein APCDD1 [K25812]
* 138203189: protein APCDD1 [K25812]
* lzts2a (138195331): leucine zipper putative tumor suppressor 2 [K26471]
* 138204725: leucine zipper putative tumor suppressor 2 [K26471]

This pathway is Wnt signaling pathway - Embiotoca jacksoni (black perch).
KEGG pathway eja04310
Class: Environmental Information Processing > Signal transduction
